1,6-anhydro-N-acetylmuramate degradation in Streptomyces variegatus

Class: Amino-sugar metabolism. Proteins placed by automatic annotation (unreviewed entries).

Member: anhydro-N-acetylmuramic acid kinase (EC 2.7.1.170). Genes: anmK (UK15_12250, A0A0M2GN84)
  1,6-anhydro-N-acetyl-beta-muramate + ATP + H2O = N-acetyl-D-muramate 6-phosphate + ADP + H(+) [RHEA:24952]
